A KEGG organism pathway
Organism: Amyelois transitella (navel orangeworm) (Eukaryotes > Animals > Insects > Lepidoptera)
The steps and any description are KEGG's general ones. This genome's genes are matched to them by orthology.
Only part of this genome's gene assignments is listed here.

Reaction sequence 1 (genes listed for only part of it)
1. D-Galactose => alpha-D-Galactose. Reaction R10619.
2. alpha-D-Galactose => alpha-D-Galactose 1-phosphate. ATP + alpha-D-Galactose <=> ADP + alpha-D-Galactose 1-phosphate (R01092, EC 2.7.1.6). Catalysed by galactokinase: 106142222.
3. alpha-D-Galactose 1-phosphate + UDP-glucose <=> UDP-alpha-D-galactose + D-Glucose 1-phosphate. UDP-glucose + alpha-D-Galactose 1-phosphate <=> D-Glucose 1-phosphate + UDP-alpha-D-galactose (R00955, EC 2.7.7.12). Catalysed by UDPglucose--hexose-1-phosphate uridylyltransferase: Galt (106133678).
4. UDP-alpha-D-galactose <=> UDP-glucose. UDP-glucose <=> UDP-alpha-D-galactose (R00291, EC 5.1.3.2). Catalysed by UDP-glucose 4-epimerase: Gale (106135957).

Further reactions
D-Tagatose 6-phosphate <=> D-Tagatose 1,6-bisphosphate. D-Tagatose 6-phosphate + ATP <=> D-Tagatose 1,6-bisphosphate + ADP (R03236, EC 2.7.1.11). Catalysed by 6-phosphofructokinase 1: Pfk (106135480).
D-Tagatose 6-phosphate <=> D-Tagatose 1,6-bisphosphate. CTP + D-Tagatose 6-phosphate <=> CDP + D-Tagatose 1,6-bisphosphate (R03237, EC 2.7.1.11). Catalysed by 6-phosphofructokinase 1: Pfk.
D-Tagatose 6-phosphate <=> D-Tagatose 1,6-bisphosphate. UTP + D-Tagatose 6-phosphate <=> UDP + D-Tagatose 1,6-bisphosphate (R03238, EC 2.7.1.11). Catalysed by 6-phosphofructokinase 1: Pfk.
D-Tagatose 6-phosphate <=> D-Tagatose 1,6-bisphosphate. ITP + D-Tagatose 6-phosphate <=> IDP + D-Tagatose 1,6-bisphosphate (R03239, EC 2.7.1.11). Catalysed by 6-phosphofructokinase 1: Pfk.
alpha-D-Glucose 6-phosphate <=> alpha-D-Glucose. alpha-D-Glucose 6-phosphate + H2O <=> alpha-D-Glucose + Orthophosphate (R01788, EC 3.1.3.9). Catalysed by glucose-6-phosphatase: G6P (106135623).
Sucrose => D-Glucose + D-Fructose. Sucrose + H2O <=> D-Fructose + D-Glucose (R00801, EC 3.2.1.20). Catalysed by alpha-glucosidase: 132902134.
D-Glucose 1-phosphate <=> UDP-glucose. UTP + D-Glucose 1-phosphate <=> Diphosphate + UDP-glucose (R00289, EC 2.7.7.9). Catalysed by UTP--glucose-1-phosphate uridylyltransferase: UGP (106135339).
D-Glucose 1-phosphate <=> alpha-D-Glucose 6-phosphate (R00959, EC 5.4.2.2). Catalysed by phosphoglucomutase: Pgm1 (106134629); phosphoglucomutase / phosphopentomutase: Pgm2a (106139725).

This pathway is Galactose metabolism - Amyelois transitella (navel orangeworm).
KEGG pathway atra00052
Class: Metabolism > Carbohydrate metabolism

Modules complete in this genome
Galactose degradation, Leloir pathway, galactose => alpha-D-glucose-1P (M00632)
UDP-Gal biosynthesis, Gal => UDP-Gal (M00554)
